# Glycosylphosphatidylinositol (GPI)-anchor biosynthesis - Trametes versicolor
KEGG pathway tvs00563
Organism: Trametes versicolor (Eukaryotes > Fungi > Basidiomycetes > Agaricomycetes)
Genes are placed on KEGG's reference pathway by orthology. The organism may not use every step.
Only part of this genome's gene assignments is listed here.
Class: Metabolism > Glycan biosynthesis and metabolism

[GPI-anchor remodeling (module M00983, partly present)]
1) C22970 => C22971. C22970 + H2O <=> C22971 + Hexadecanoic acid (R13398, EC 3.-.-.-). Catalysed by GPI inositol-deacylase: TRAVEDRAFT_44379.
2) C22971 => C22963. C22971 + H2O <=> C22963 + Ethanolamine phosphate (R13399, EC 3.1.-.-). Catalysed by ethanolamine phosphate phosphodiesterase: TRAVEDRAFT_114625, TRAVEDRAFT_69187.
3) C22963 => C22964. C22963 + H2O <=> C22964 + Unsaturated fatty acid (R13394, EC 3.1.1.-). Catalysed by post-GPI attachment to proteins factor 3: TRAVEDRAFT_19455.
4) C22964 => C22965. Reaction R13396.

[Further reactions]
* 1-Phosphatidyl-D-myo-inositol => (GlcNAc)1 (Ino-P)1. UDP-N-acetyl-D-glucosamine + 1-Phosphatidyl-D-myo-inositol <=> UDP + G00143 (R05916, EC 2.4.1.198). Catalysed by phosphatidylinositol N-acetylglucosaminyltransferase subunit H: TRAVEDRAFT_164502; dolichol phosphate-mannose biosynthesis regulatory protein: TRAVEDRAFT_118383.
* (GlcN)1 (Ino(acyl)-P)1 (Man)2 <=> (GlcN)1 (Ino(acyl)-P)1 (Man)2 (EtN)1 (P)1. G13128 + Phosphatidylethanolamine <=> G00148 + 1,2-Diacyl-sn-glycerol (R12351, EC 2.7.-.-). Catalysed by GPI ethanolamine phosphate transferase 1: TRAVEDRAFT_127432.
* (GlcN)1 (Ino(acyl)-P)1 (Man)3 (EtN)1 (P)1 => (GlcN)1 (Ino(acyl)-P)1 (Man)3 (EtN)2 (P)2. Phosphatidylethanolamine + G00149 <=> 1,2-Diacyl-sn-glycerol + G13044 (R08107, EC 2.7.-.-). Catalysed by GPI ethanolamine phosphate transferase 3 subunit O: TRAVEDRAFT_174697.
* (GlcN)1 (Ino(acyl)-P)1 (Man)4 (EtN)1 (P)1 + Phosphatidylethanolamine => (GlcN)1 (Ino(acyl)-P)1 (Man)4 (EtN)2 (P)2. Phosphatidylethanolamine + G00140 <=> 1,2-Diacyl-sn-glycerol + G00141 (R05923, EC 2.7.-.-). Catalysed by GPI ethanolamine phosphate transferase 3 subunit O: TRAVEDRAFT_174697.
* C22972 => Hexadecanoic acid + C22966. C22972 + H2O <=> C22966 + Hexadecanoic acid (R12687, EC 3.-.-.-). Catalysed by GPI inositol-deacylase: TRAVEDRAFT_44379.
* C22966 => C22967. C22966 + H2O <=> C22967 + Unsaturated fatty acid (R13395, EC 3.1.1.-). Catalysed by post-GPI attachment to proteins factor 3: TRAVEDRAFT_19455.
* Cerotoyl-CoA + C22967 => C22968. C22967 + Cerotoyl-CoA <=> C22968 + CoA (R13397). Catalysed by membrane-bound O-acyltransferase GUP1_2: TRAVEDRAFT_125317.

[Other genes on the map]
* TRAVEDRAFT_172621: GPI-anchor transamidase GPI17 [K05291]
